Polypeptide chain elongation in Martelella alba

Class: Protein biosynthesis. Proteins placed by automatic annotation (unreviewed entries).

Other members. Genes: efp (FJU08_10600, A0A506U9N6)
